Arginine and proline metabolism in Eggerthella guodeyinii
Subsystem of 2690837.3 (emmamglass/ProbioticsAndWomensHealth), a genome-scale metabolic model of Eggerthella guodeyinii. It holds 27 reactions and 56 genes.
The model file names no subsystems; reactions are grouped by the subsystem or pathway that their identifiers have in BiGG, VMH, KEGG or MetaCyc, so a group may be only a fragment of its pathway.
The model names genes by KEGG entries, such as ele:Elen_2479. These are probably homologs, not this organism's own genes.

- N4-Acetylaminobutanal + H2O + NAD <=> 4-Acetamidobutanoate + NADH + 2 H+ in the cytosol. N4-Acetylaminobutanal:NAD+ oxidoreductase (EC 1.2.1.3), encoded by ele:Elen_2479 or rhd:R2APBS1_0097 or ele:Elen_1838.
- 4-Aminobutanal + H2O + NADP <=> GABA + NADPH + 2 H+ in the cytosol. 4-Aminobutyraldehyde:NAD+ oxidoreductase (EC 1.2.1.3), encoded by ele:Elen_2479 or rhd:R2APBS1_0097 or ele:Elen_1838.
- H2O + NAD + 4-Aminobutanal <=> NADH + 2 H+ + GABA in the cytosol. 1-pyrroline dehydrogenase (EC 1.2.1.-, 1.2.1.19, 1.2.1.3), encoded by ele:Elen_2479 or rhd:R2APBS1_0097 or ele:Elen_1838.
- L-Arginine + GABA <=> 4-Guanidinobutanoate + Ornithine in the cytosol. L-Arginine:4-Aminobutanoate Amidinotransferase (EC 2.1.4.1), encoded by cbac:JI75_05715 or eyy:EGYY_01720.
- Ornithine + Carbamoylphosphate => Phosphate + Citrulline + H+ in the cytosol. Carbamoyl-phosphate:L-ornithine carbamoyltransferase (EC 2.1.3.3), encoded by ele:Elen_2708 or kcr:Kcr_0501 or eyy:EGYY_02300 or mhu:Mhun_1113 or cthm:CFE_2606 or aeq:AEQU_0502 or vdi:Vdis_2020 or swo:Swol_2287 or hdf:AArcSl_0038 or lgz:NCTC10812_01581 or ele:Elen_1948 or ele:Elen_0413.
- L-Glutamate + N-Acetylornithine <=> Ornithine + N-Acetyl-L-glutamate in the cytosol. 2-N-acetyl-L-ornithine:L-glutamate N-acetyltransferase (EC 2.3.1.35), encoded by ele:Elen_2343.
- Ornithine + H+ => Putrescine + CO2 in the cytosol. Ornithine Decarboxylase (EC 4.1.1.17), encoded by nsh:GXM_10276.
- N-Acetyl-L-glutamate + ATP <=> n-acetylglutamyl-phosphate + ADP in the cytosol. ACETYLGLUTKIN-RXN (EC 2.7.2.8), encoded by ele:Elen_2342.
- NADPH + H+ + n-acetylglutamyl-phosphate <=> NADP + Phosphate + 2-Acetamido-5-oxopentanoate in the cytosol. N-Acetyl-G-Glutamyl-Phosphate Reductase, Irreversible, Mitochondrial (EC 1.2.1.38), encoded by ele:Elen_2344.
- N-Acetylornithine + 2-Oxoglutarate <=> 2-Acetamido-5-oxopentanoate + L-Glutamate in the cytosol. 2-N-acetyl-L-ornithine:2-oxoglutarate 5-aminotransferase (EC 2.6.1.11), encoded by ele:Elen_2341.
- (2S,4R)-2-amino-4-hydroxypentanedioate + 2-Oxoglutarate <=> (2R)-2-hydroxy-4-oxopentanedioate + L-Glutamate in the cytosol. L-erythro-4-Hydroxyglutamate:2-oxoglutarate aminotransferase (EC 2.6.1.1, 2.6.1.23), encoded by tna:CTN_1319 or ele:Elen_0186.
- Acetyl-CoA + L-Glutamate => CoA + H+ + N-Acetyl-L-glutamate in the cytosol. Amino-Acid N-Acetyltransferase (EC 2.3.1.1), encoded by meu:ACJ67_12420 or gms:SOIL9_12200 or ele:Elen_2343 or scx:AS200_18185 or dov:DSCO28_16580.
- ATP + L-Glutamate <=> L-Glutamyl 5-phosphate + ADP in the cytosol. ATP-L-glutamate 5-phosphotransferase (EC 2.7.2.11), encoded by ele:Elen_2010.
- NADPH + H+ + L-Glutamyl 5-phosphate => L-Glutamate5-semialdehyde + NADP + Phosphate in the cytosol. Glutamate-5-Semialdehyde Dehydrogenase, Glyoxysome (EC 1.2.1.41), encoded by ele:Elen_2009.
- Creatinine + H2O <=> Creatine in the cytosol. Creatinine amidohydrolase (EC 3.5.2.10), encoded by ele:Elen_1160.
- Agmatine + H2O => N-Carbamoylputrescine + NH3 in the cytosol. AGMATINE-DEIMINASE-RXN (EC 3.5.3.12), encoded by cby:CLM_1030 or ele:Elen_0678 or ele:Elen_2192 or ele:Elen_0672 or caer:CSV91_06095 or ele:Elen_0412 or kbs:EPA93_47675.
- L-Proline + NADP <=> 1-Pyrroline-5-carboxylate + NADPH + 2 H+ in the cytosol. 1-pyrroline-5-carboxylate reductase (EC 1.5.1.2), encoded by ele:Elen_2285 or fpla:A4U99_07255 or tphg:FUT81_06700.
- NAD + L-Proline <=> NADH + 2 H+ + 1-Pyrroline-5-carboxylate in the cytosol. 1-pyrroline-5-carboxylate reductase (EC 1.5.1.2), encoded by ele:Elen_2285 or fpla:A4U99_07255 or tphg:FUT81_06700.
- trans-4-Hydroxy-L-proline + NAD <=> 3-Hydroxy-L-1-pyrroline-5-carboxylate + NADH + 2 H+ in the cytosol. HPROa (EC 1.5.1.2), encoded by ele:Elen_2285 or fpla:A4U99_07255 or tphg:FUT81_06700.
- NADP + trans-4-Hydroxy-L-proline <=> NADPH + 2 H+ + 3-Hydroxy-L-1-pyrroline-5-carboxylate in the cytosol. L-hydroxyproline dehydrogenase (NADP) (EC 1.5.1.2), encoded by ele:Elen_2285 or fpla:A4U99_07255 or tphg:FUT81_06700.
- L-Proline => D-Proline in the cytosol. Proline Racemase (EC 5.1.1.4), encoded by apra:G3A50_21160.
- 4-Guanidinobutanamide + H2O => NH3 + 4-Guanidinobutanoate in the cytosol. 4-Guanidinobutanamide amidohydrolase (EC 3.5.1.4), encoded by vei:Veis_0353 or lagg:B0E33_10030 or ele:Elen_2995 or ele:Elen_2928.
- H2O + L-Arginine => NH3 + Citrulline in the cytosol. ARGININE-DEIMINASE-RXN (EC 3.5.3.6), encoded by pht:BLM14_25645 or aeq:AEQU_0501 or ele:Elen_0153 or aeq:AEQU_0499 or amic:Ami3637_09000 or eyy:EGYY_18970.
- ATP + Urea + H2CO3 <=> ADP + Phosphate + H+ + Allophanate in the cytosol. Urea:carbon-dioxide ligase (ADP-forming) (EC 6.3.4.6), encoded by hadh:FRZ61_06650.
- Allophanate + H2O + 3 H+ => 2 CO2 + 2 NH3 in the cytosol. Urea-1-carboxylate amidohydrolase (EC 3.5.1.54), encoded by rsp:RSP_3449.
- H2O + H+ + Creatinine <=> N-Methylhydantoin + NH3 in the cytosol. Creatinine iminohydrolase (EC 3.5.4.1, 3.5.4.21), encoded by loki:Lokiarch_40350.
- N-Methylhydantoin + 2 H2O + ATP => N-Carbamoylsarcosine + ADP + Phosphate + 2 H+ in the cytosol. N-Methylimidazolidine-2,4-dione amidohydrolase (ATP-hydrolysing) (EC 3.5.2.14), encoded by dwd:DSCW_20660.